Tetrahydrofolate biosynthesis in Deinococcus humi

Class: Cofactor biosynthesis. Proteins placed by automatic annotation (unreviewed entries).

Sub-pathway: 2-amino-4-hydroxy-6-hydroxymethyl-7,8-dihydropteridine diphosphate from 7,8-dihydroneopterin triphosphate
Step 3 of 4: dihydroneopterin aldolase (EC 4.1.2.25). Genes: HNQ08_005386 (A0A7W8NJM1)
  7,8-dihydroneopterin = 6-hydroxymethyl-7,8-dihydropterin + glycolaldehyde [RHEA:10540]

Sub-pathway: 7,8-dihydrofolate from 2-amino-4-hydroxy-6-hydroxymethyl-7,8-dihydropteridine diphosphate and 4-aminobenzoate
Step 1 of 2: dihydropteroate synthase (EC 2.5.1.15). Genes: HNQ08_005385 (A0A7W8NH72)
  (7,8-dihydropterin-6-yl)methyl diphosphate + 4-aminobenzoate = 7,8-dihydropteroate + diphosphate [RHEA:19949]

Sub-pathway: 5,6,7,8-tetrahydrofolate from 7,8-dihydrofolate
Step 1 of 1: dihydrofolate reductase (EC 1.5.1.3). Genes: HNQ08_004230 (A0A7W8JXM0)
  (6S)-5,6,7,8-tetrahydrofolate + NADP(+) = 7,8-dihydrofolate + NADPH + H(+) [RHEA:15009]

Not placed at a step:
Other members. Genes: HNQ08_005387 (A0A7W8K2A4)
